# Efferocytosis - Culex quinquefasciatus (southern house mosquito)
KEGG pathway cqu04148
Organism: Culex quinquefasciatus (southern house mosquito) (Eukaryotes > Animals > Insects > Diptera)
Genes are placed on KEGG's reference pathway by orthology. The organism may not use every step.
Class: Cellular Processes > Transport and catabolism

[Interactions and regulation (reference wiring, genes placed by orthology)]
  CpipJ_CPIJ007916 [ANO4] changes state to Phosphatidylserine.
  CpipJ_CPIJ014040 [XKR4_6_7] changes state to Phosphatidylserine.
  CpipJ_CPIJ006230 [DRS2]/CpipJ_CPIJ010865 [ATP11] binds CpipJ_CPIJ018645 [TMEM30].
  CpipJ_CPIJ006230 [DRS2]/CpipJ_CPIJ010865 [ATP11] changes state to Phosphatidylserine.
  CpipJ_CPIJ007376 [CALR] binds CpipJ_CPIJ004220 [LRP1].
  CpipJ_CPIJ004220 [LRP1] binds CpipJ_CPIJ011241 [GULP1]/CpipJ_CPIJ015081 [GULP1].
  CpipJ_CPIJ011241 [GULP1]/CpipJ_CPIJ015081 [GULP1] activates CpipJ_CPIJ001400 [RAC1]/CpipJ_CPIJ009514 [RAC1]/CpipJ_CPIJ013262 [RAC1].
  Prostaglandin E2 activates CpipJ_CPIJ009459 [PTGER4].
  CpipJ_CPIJ009459 [PTGER4] indirectly activates CpipJ_CPIJ003805 [CREB1].
  CpipJ_CPIJ002121 [MEGF10_11] binds CpipJ_CPIJ011241 [GULP1]/CpipJ_CPIJ015081 [GULP1].
  CpipJ_CPIJ015801 [MAP2K1] phosphorylates CpipJ_CPIJ005303 [ERK].
  CpipJ_CPIJ005303 [ERK] indirectly induces expression of CpipJ_CPIJ018021 [ATP2A]/CpipJ_CPIJ018434 [ATP2A].
  CpipJ_CPIJ018021 [ATP2A]/CpipJ_CPIJ018434 [ATP2A] indirectly inhibits CpipJ_CPIJ017648 [CAMK2].
  CpipJ_CPIJ017648 [CAMK2] phosphorylates CpipJ_CPIJ002174 [P38].
  CpipJ_CPIJ002174 [P38] phosphorylates CpipJ_CPIJ012619 [MAPKAPK2]/CpipJ_CPIJ015645 [MAPKAPK2].
  CpipJ_CPIJ002444 [CRK] activates CpipJ_CPIJ002759 [DOCK1] by binding.
  CpipJ_CPIJ002759 [DOCK1] activates CpipJ_CPIJ001400 [RAC1]/CpipJ_CPIJ009514 [RAC1]/CpipJ_CPIJ013262 [RAC1].
  CpipJ_CPIJ004175 [ELMO1] binds CpipJ_CPIJ002759 [DOCK1].
  CpipJ_CPIJ001495 [RAB5B] binds CpipJ_CPIJ000200 [VPS8] group (CpipJ_CPIJ000200 [VPS8], CpipJ_CPIJ003605 [VPS11], CpipJ_CPIJ001065 [VPS16], CpipJ_CPIJ005021 [VPS18], CpipJ_CPIJ015589 [VPS18], CpipJ_CPIJ013822 [VPS33A]).
  CpipJ_CPIJ005717 [DUSP2S]/CpipJ_CPIJ005718 [DUSP2S] inhibits CpipJ_CPIJ005303 [ERK].
  CpipJ_CPIJ003605 [VPS11] group (CpipJ_CPIJ003605 [VPS11], CpipJ_CPIJ001065 [VPS16], CpipJ_CPIJ005021 [VPS18], CpipJ_CPIJ015589 [VPS18], CpipJ_CPIJ013822 [VPS33A], CpipJ_CPIJ009985 [VPS39], CpipJ_CPIJ010406 [VPS41]) binds CpipJ_CPIJ009089 [RAB7A].

[Genes]
  CpipJ_CPIJ000671: caspase [K04397; EC 3.4.22.60]
  CpipJ_CPIJ008093: caspase-1 [K04397; EC 3.4.22.60]
  CpipJ_CPIJ008252: caspase [K04397; EC 3.4.22.60]
  CpipJ_CPIJ008253: caspase-1 [K04397; EC 3.4.22.60]
  CpipJ_CPIJ008254: caspase-2 [K04397; EC 3.4.22.60]
  CpipJ_CPIJ009056: caspase-3 [K04397; EC 3.4.22.60]
  CpipJ_CPIJ009057: caspase-3 [K04397; EC 3.4.22.60]
  CpipJ_CPIJ009965: sphingosine kinase [K04718; EC 2.7.1.91]
  CpipJ_CPIJ009966: sphingosine kinase a, b [K04718; EC 2.7.1.91]
  CpipJ_CPIJ007422: 85 kda calcium-independent phospholipase A2 [K16343; EC 3.1.1.4]
  CpipJ_CPIJ005931: ADAM 17 [K06059; EC 3.4.24.86]
  CpipJ_CPIJ016694: kuzbanian [K06704; EC 3.4.24.81]
  CpipJ_CPIJ017248: adam [K06704; EC 3.4.24.81]
  CpipJ_CPIJ003680: conserved hypothetical protein [K08268]
  CpipJ_CPIJ014773: arylhydrocarbon receptor nuclear translocator [K09097]
  CpipJ_CPIJ005303: shaggy-like protein kinase [K04371; EC 2.7.11.24]
  CpipJ_CPIJ015801: mitogen activated protein kinase kinase 2 [K04368; EC 2.7.12.2]
  CpipJ_CPIJ009459: conserved hypothetical protein [K04261]
  CpipJ_CPIJ003805: cyclic-AMP response element binding protein [K05870]
  CpipJ_CPIJ018021: calcium-transporting atpase sarcoplasmic/endoplasmic reticulum type [K05853; EC 7.2.2.10]
  CpipJ_CPIJ018434: calcium-transporting ATPase sarcoplasmic/endoplasmic reticulum type [K05853; EC 7.2.2.10]
  CpipJ_CPIJ017648: calcium/calmodulin-dependent protein kinase type II alpha chain [K04515; EC 2.7.11.17]
  CpipJ_CPIJ002174: mitogen-activated protein kinase 14B [K04441; EC 2.7.11.24]
  CpipJ_CPIJ012619: map kinase-activated protein kinase [K04443; EC 2.7.11.1]
  CpipJ_CPIJ015645: conserved hypothetical protein [K04443; EC 2.7.11.1]
  CpipJ_CPIJ005717: conserved hypothetical protein [K04459; EC 3.1.3.16, 3.1.3.48]
  CpipJ_CPIJ005718: dual specificity protein phosphatase 7 [K04459; EC 3.1.3.16, 3.1.3.48]
  CpipJ_CPIJ007916: transmembrane protein 16E [K19499]
  CpipJ_CPIJ014040: conserved hypothetical protein [K26811]
  CpipJ_CPIJ006230: phospholipid-transporting ATPase 1 [K14802; EC 7.6.2.1]
  CpipJ_CPIJ010865: phospholipid-transporting ATPase 1 [K26934; EC 7.6.2.1]
  CpipJ_CPIJ018645: conserved hypothetical protein [K26935]
  CpipJ_CPIJ017572: focal adhesion kinase [K05725; EC 2.7.10.2]
  CpipJ_CPIJ017573: focal adhesion kinase [K05725; EC 2.7.10.2]
  CpipJ_CPIJ002444: adapter molecule Crk [K04438]
  CpipJ_CPIJ004175: engulfment and cell motility protein 3 [K12366]
  CpipJ_CPIJ002759: dedicator of cytokinesis protein 1 [K13708]
  CpipJ_CPIJ001400: rho GTPase [K04392]
  CpipJ_CPIJ009514: Cdc42 protein [K04392]
  CpipJ_CPIJ013262: cell division control protein 42 [K04392]
  CpipJ_CPIJ007376: calreticulin [K08057]
  CpipJ_CPIJ004220: very low-density lipoprotein receptor [K04550]
  CpipJ_CPIJ002121: draper [K24068]
  CpipJ_CPIJ011241: ced-6 [K23285]
  CpipJ_CPIJ015081: ced-6 [K23285]
  CpipJ_CPIJ001495: rab5 [K07888]
  CpipJ_CPIJ000200: conserved hypothetical protein [K20178]
  CpipJ_CPIJ003605: vacuolar membrane protein pep11 [K20179]
  CpipJ_CPIJ001065: vacuolar protein sorting vps16 [K20180]
  CpipJ_CPIJ005021: vacuolar protein sorting-associated protein 18 [K20181]
  CpipJ_CPIJ015589: conserved hypothetical protein [K20181]
  CpipJ_CPIJ013822: vacuolar protein sorting-associated protein 33A [K20182]
  CpipJ_CPIJ004858: GTP-binding protein YPTC4 [K07881]
  CpipJ_CPIJ009985: conserved hypothetical protein [K20183]
  CpipJ_CPIJ010406: light protein [K20184]
  CpipJ_CPIJ009089: ras-related protein Rab-7 [K07897; EC 3.6.5.2]
  CpipJ_CPIJ015718: arginase [K01476; EC 3.5.3.1]
  CpipJ_CPIJ008556: ornithine decarboxylase [K01581; EC 4.1.1.17]
  CpipJ_CPIJ009093: ornithine decarboxylase [K01581; EC 4.1.1.17]
  CpipJ_CPIJ009094: ornithine decarboxylase 1 [K01581; EC 4.1.1.17]
  CpipJ_CPIJ009567: ornithine decarboxylase [K01581; EC 4.1.1.17]
  CpipJ_CPIJ010688: ornithine decarboxylase [K01581; EC 4.1.1.17]
  CpipJ_CPIJ010689: ornithine decarboxylase [K01581; EC 4.1.1.17]
  CpipJ_CPIJ010690: ornithine decarboxylase [K01581; EC 4.1.1.17]
  CpipJ_CPIJ005612: carnitine o-acyltransferase [K08765; EC 2.3.1.21]
  CpipJ_CPIJ017217: ubiquinol-cytochrome c reductase iron-sulfur subunit [K00411; EC 7.1.1.8]
  CpipJ_CPIJ008038: conserved hypothetical protein [K09355]
  CpipJ_CPIJ008039: homeobox protein extradenticle [K09355]
  CpipJ_CPIJ018733: conserved hypothetical protein [K09355]
  CpipJ_CPIJ002715: lipase 3 [K01052; EC 3.1.1.13]
  CpipJ_CPIJ002716: lipase 1 [K01052; EC 3.1.1.13]
  CpipJ_CPIJ002718: lipase 3 [K01052; EC 3.1.1.13]
  CpipJ_CPIJ002719: lipase 1 [K01052; EC 3.1.1.13]
  CpipJ_CPIJ002720: lysosomal acid lipase [K01052; EC 3.1.1.13]
  CpipJ_CPIJ002721: lysosomal acid lipase [K01052; EC 3.1.1.13]
  CpipJ_CPIJ002723: lysosomal acid lipase [K01052; EC 3.1.1.13]
  CpipJ_CPIJ002724: lysosomal acid lipase [K01052; EC 3.1.1.13]
  CpipJ_CPIJ002726: lipase 3 [K01052; EC 3.1.1.13]
  CpipJ_CPIJ005348: lipase 3 [K01052; EC 3.1.1.13]
  CpipJ_CPIJ005481: lipase 1 [K01052; EC 3.1.1.13]
  CpipJ_CPIJ010976: phosphatidylcholine-sterol acyltransferase [K06129; EC 3.1.1.5]
  CpipJ_CPIJ010977: phosphatidylcholine-sterol acyltransferase [K06129; EC 3.1.1.5]
  CpipJ_CPIJ010978: phosphatidylcholine-sterol acyltransferase [K06129; EC 3.1.1.5]
  CpipJ_CPIJ010979: phosphatidylcholine-sterol acyltransferase [K06129; EC 3.1.1.5]
  CpipJ_CPIJ014898: tyrosine phosphatase n11 [K07293; EC 3.1.3.48]
